Pathway: Glycosaminoglycan biosynthesis - heparan sulfate / heparin - Egretta garzetta (little egret)
KEGG pathway egz00534
Organism: Egretta garzetta (little egret) (Eukaryotes > Animals > Birds > other Neoaves)
Projected from a reference pathway through KEGG orthologs, so not all of it need apply to this organism.
Only part of this genome's gene assignments is listed here.
Class: Metabolism > Glycan biosynthesis and metabolism

Heparan sulfate (HS) and heparin (Hep) are glycosaminoglycans with repeating disaccharide units that consist of alternating residues of alpha-D-glucosamine (GlcN) and uronic acid, the latter being either beta-D-glucuronic acid (GlcA) or alpha-L-iduronic acid (IdoA). In these sugar residues, sulfation modification may be performed at various positions. Structural studies show that Hep possesses a higher degree of sulfation than HS. The biosynthesis of HS/Hep occurs with the addition of the first GlcNAc residue by EXTL3 glycosyltransferase after completion of tetrasaccharide linkage region attached to serine residue of a core protein. The chain polymeraization is then catalyzed by EXT1 and EXT2 transferases. As the chain polymerizes, HS/Hep undergoes a series of modification reactions including N-deacetylation, N-sulfation, epimerization, and subsequently O-sulfation. As final products of biosynthesis, HS is present in the form of hepran sulfate proteoglycan (HSPG) whereas Hep exists as a sugar chain without a core protein. The proteoglycan families with HS, as well as CS (chondroitin sulfate), DS (dermatan sulfate), and KS (keratan sulfate), are composed of two main types depending on the subcellular locations: cell membrane and extracellular matrix. HS/Hep has been shown to bind to a variety of molecules, such as growth factors, chemokines, morphogens, and extracellular matrix components.

Glycosaminoglycan biosynthesis, heparan sulfate backbone (module M00059, complete in this genome)
1. (Gal)2 (GlcA)1 (Xyl)1 (Ser)1 => (Gal)2 (GlcA)1 (GlcNAc)1 (Xyl)1 (Ser)1. UDP-N-acetyl-D-glucosamine + G00157 <=> UDP + G00162 (R05930, EC 2.4.1.223). Catalysed by alpha-1,4-N-acetylglucosaminyltransferase EXTL2: EXTL2 (118453229); alpha-1,4-N-acetylglucosaminyltransferase EXTL3: EXTL3 (104127251).
2. (Gal)2 (GlcA)1 (GlcNAc)1 (Xyl)1 (Ser)1 => (Gal)2 (GlcA)2 (GlcNAc)1 (Xyl)1 (Ser)1. UDP-D-glucuronate + G00162 <=> UDP + G00163 (R05935, EC 2.4.1.225). Catalysed by glucuronyl/N-acetylglucosaminyl transferase EXT1: EXT1 (104123693), EXTL1 (104134955); glucuronyl/N-acetylglucosaminyl transferase EXT2: EXT2 (104134053).
3. (Gal)2 (GlcA)2 (GlcNAc)1 (Xyl)1 (Ser)1 => (Gal)2 (GlcA)2 (GlcNAc)2 (Xyl)1 (Ser)1. UDP-N-acetyl-D-glucosamine + G00163 <=> UDP + G00164 (R05936, EC 2.4.1.224). Catalysed by alpha-1,4-N-acetylglucosaminyltransferase EXTL3: EXTL3.

Glycosaminoglycan biosynthesis, linkage tetrasaccharide (module M00057, partly present)
1. [Protein]-L-serine => (Xyl)1 (Ser)1. UDP-D-xylose + [Protein]-L-serine <=> UDP + G00154 (R05925, EC 2.4.2.26). Catalysed by protein xylosyltransferase: XYLT2 (104125342), XYLT1 (104126969).
2. (Xyl)1 (Ser)1 => (Gal)1 (Xyl)1 (Ser)1. UDP-D-galactose + G00154 <=> UDP + G00155 (R05926, EC 2.4.1.133). Catalysed by xylosylprotein 4-beta-galactosyltransferase: B4GALT7 (104135892).
3. (Gal)1 (Xyl)1 (Ser)1 => (Gal)2 (Xyl)1 (Ser)1. UDP-D-galactose + G00155 <=> UDP + G00156 (R05927, EC 2.4.1.134). Catalysed by galactosylxylosylprotein 3-beta-galactosyltransferase: B3GALT6 (104133398).
4. (Gal)2 (Xyl)1 (Ser)1 => (Gal)2 (GlcA)1 (Xyl)1 (Ser)1. Reaction R05928.

Further reactions
* G00164 + UDP-D-glucuronate <=> G00165 + UDP (R10138, EC 2.4.1.225). Catalysed by glucuronyl/N-acetylglucosaminyl transferase EXT1: EXT1, EXTL1; glucuronyl/N-acetylglucosaminyl transferase EXT2: EXT2.
* G00165 + UDP-N-acetyl-D-glucosamine <=> G13062 + UDP (R10139, EC 2.4.1.224). Catalysed by glucuronyl/N-acetylglucosaminyl transferase EXT1: EXT1, EXTL1; glucuronyl/N-acetylglucosaminyl transferase EXT2: EXT2.

Other genes on the map
* 104129170: heparan sulfate glucosamine 3-O-sulfotransferase 1-like [K01024; EC 2.8.2.23]
* HS3ST1 (104134473): heparan sulfate glucosamine 3-O-sulfotransferase 1 [K01024; EC 2.8.2.23]
* GLCE (104133817): LOW QUALITY PROTEIN: D-glucuronyl C5-epimerase [K01793; EC 5.1.3.17]
* HS2ST1 (104122914): heparan sulfate 2-O-sulfotransferase 1 [K02513; EC 2.8.2.-]
* HS6ST1 (104126907): heparan-sulfate 6-O-sulfotransferase 1 [K02514; EC 2.8.2.-]
* NDST1 (104123234): bifunctional heparan sulfate N-deacetylase/N-sulfotransferase 1 isoform X1 [K02576; EC 3.5.1.-, 2.8.2.8]
* NDST2 (104129106): LOW QUALITY PROTEIN: bifunctional heparan sulfate N-deacetylase/N-sulfotransferase 2 [K02577; EC 3.5.1.-, 2.8.2.8]
* NDST3 (104121933): bifunctional heparan sulfate N-deacetylase/N-sulfotransferase 3 [K02578; EC 3.5.1.-, 2.8.2.8]
* NDST4 (104131465): bifunctional heparan sulfate N-deacetylase/N-sulfotransferase 4 [K02579; EC 3.5.1.-, 2.8.2.8]
* HS3ST2 (104134551): heparan sulfate glucosamine 3-O-sulfotransferase 2 [K07808; EC 2.8.2.29]
* 104121716: heparan sulfate glucosamine 3-O-sulfotransferase 3B1 [K07809; EC 2.8.2.30]
* 104125289: heparan sulfate glucosamine 3-O-sulfotransferase 3B1-like [K07809; EC 2.8.2.30]
* 104125292: heparan sulfate glucosamine 3-O-sulfotransferase 3B1-like [K07809; EC 2.8.2.30]
* HS6ST3 (104125264): heparan-sulfate 6-O-sulfotransferase 3 [K08103; EC 2.8.2.-]
* HS3ST5 (104131984): LOW QUALITY PROTEIN: heparan sulfate glucosamine 3-O-sulfotransferase 5 [K08104; EC 2.8.2.23]

Modules complete in this genome
* Glycosaminoglycan biosynthesis, heparan sulfate backbone (M00059)
